Methane metabolism in Pyrobaculum arsenaticum (strain DSM 13514 / JCM 11321)
Subsystem of Path2Models BMID000000141621, a genome-scale metabolic model of Pyrobaculum arsenaticum (strain DSM 13514 / JCM 11321). It holds 23 reactions and 53 genes.
The model assigns no subsystems; reactions are grouped by the KEGG pathway of their KEGG reaction, so a group may be only a fragment of its pathway. Arrows are two-way because the pipeline did not curate directions.

1. D-fructose-1,6-bisphosphate D-glyceraldehyde-3-phosphate-lyase (glycerone-phosphate-forming), EC 4.1.2.13
   D-fructofuranose 1,6-bisphosphate(4-) <=> D-glyceraldehyde 3-phosphate + glycerone phosphate  (intracellular)
   Genes: fbp

2. D-Fructose-1,6-bisphosphate 1-phosphohydrolase, EC 3.1.3.11
   H2O + D-fructofuranose 1,6-bisphosphate(4-) <=> beta-D-fructofuranose 6-phosphate(2-) + phosphate  (intracellular)
   Genes: fbp

3. D-arabino-hex-3-ulose-6-phosphate isomerase, EC 5.3.1.27
   beta-D-fructofuranose 6-phosphate(2-) <=> D-arabino-hex-3-ulose 6-phosphate(2-)  (intracellular)
   Genes: hxlB

4. D-arabino-hex-3-ulose-6-phosphate formaldehyde-lyase (D-ribulose-5-phosphate-forming), EC 4.1.2.-, 4.1.2.43
   D-ribulose 5-phosphate(2-) + formaldehyde <=> D-arabino-hex-3-ulose 6-phosphate(2-)  (intracellular)
   Genes: PARS_RS09245

5. ATP:D-fructose-6-phosphate 1-phosphotransferase, EC 2.7.1.11
   H(+) + D-fructofuranose 1,6-bisphosphate(4-) + ADP <=> ATP + beta-D-fructofuranose 6-phosphate(2-)  (intracellular)
   Genes: fbp

6. Acetate:CoA ligase (AMP-forming), EC 6.2.1.1
   diphosphate(3-) + AMP + acetyl-CoA(4-) <=> CoA + acetate + ATP  (intracellular)
   Genes: acs or PARS_RS06995 or MetaCyc_GHGQ_959_MONOMER

7. O-phospho-L-serine phosphohydrolase, EC 3.1.3.2, 3.1.3.26, 3.1.3.3, 3.1.3.8
   H2O + O-phospho-L-serine <=> L-serine + phosphate  (intracellular)
   Genes: PARS_RS10540

8. L-Serine:glyoxylate aminotransferase, EC 2.6.1.45
   L-serine + glyoxylate <=> glycine + 3-hydroxypyruvate  (intracellular)
   Genes: PARS_RS09445 or glyA or MetaCyc_GHGQ_1895_MONOMER

9. 5,10-Methylenetetrahydrofolate:glycine hydroxymethyltransferase, EC 2.1.2.1
   (6R)-5,10-methylenetetrahydrofolate + H2O + glycine <=> L-serine + (6S)-5,6,7,8-tetrahydrofolate  (intracellular)
   Genes: glyA or MetaCyc_GHGQ_48_MONOMER

10. 5,10-methylenetetrahydromethanopterin:glycine hydroxymethyltransferase, EC 2.1.2.-, 2.1.2.1
   H2O + glycine + 5,10-methylenetetrahydromethanopterin(3-) <=> L-serine + 5,6,7,8-tetrahydromethanopterin(3-)  (intracellular)
   Genes: glyA

11. carbon monoxide dehydrogenase/acetyl-CoA synthase (CODH/ACS), EC 1.2.7.4, 1.2.99.2, 2.1.1.245, 2.3.1.-, 2.3.1.169
   H(+) + acetyl-CoA(4-) + 5,6,7,8-tetrahydromethanopterin(3-) <=> CoA + 5-methyl-5,6,7,8-tetrahydromethanopterin + carbon monoxide(1+)  (intracellular)
   Genes: cutA or PARS_RS10250 or PARS_RS10255

12. carbon-monoxide,water:ferredoxin oxidoreductase, EC 1.2.7.4
   CO(2) + reduced ferredoxin <=> oxidized ferredoxin + H2O + carbon monoxide(1+)  (intracellular)
   Genes: cutA or PARS_RS10250 or PARS_RS10255

13. pyruvate:ferredoxin 2-oxidoreductase (CoA-acetylating), EC 1.2.7.-, 1.2.7.1
   H(+) + CO(2) + reduced ferredoxin + acetyl-CoA(4-) <=> CoA + oxidized ferredoxin + pyruvate  (intracellular)
   Genes: PARS_RS00980 or PARS_RS00985 or PARS_RS00990 or porB or porB or PARS_RS08625 or PARS_RS08630 or PARS_RS08635 or PARS_RS11540 or PARS_RS11545 or PARS_RS11550 or PARS_RS05985 or PARS_RS05990 or PARS_RS05995 or MetaCyc_GHGQ_195_MONOMER or MetaCyc_GHGQ_1729_MONOMER or MetaCyc_GHGQ_1730_MONOMER or MetaCyc_GHGQ_194_MONOMER or MetaCyc_GHGQ_2316_MONOMER

14. ATP:pyruvate,water phosphotransferase, EC 2.7.9.2
   H2O + pyruvate + ATP <=> 2 H(+) + AMP + phosphoenolpyruvate + phosphate  (intracellular)
   Genes: PARS_RS02590 or ppsA or pyk or MetaCyc_GHGQ_512_MONOMER or MetaCyc_GHGQ_1460_MONOMER

15. 2-phospho-D-glycerate hydro-lyase (phosphoenolpyruvate-forming), EC 4.2.1.11
   H2O + phosphoenolpyruvate <=> 2-phospho-D-glycerate  (intracellular)
   Genes: eno or MetaCyc_GHGQ_56_MONOMER

16. 2-Phospho-D-glycerate 2,3-phosphomutase, EC 5.4.2.1, 5.4.2.4
   3-phospho-D-glycerate <=> 2-phospho-D-glycerate  (intracellular)
   Genes: PARS_RS07760 or MetaCyc_GHGQ_1558_MONOMER

17. ATP:(R)-glycerate 2-phosphotransferase, EC 2.7.1.165, 2.7.1.31
   H(+) + 2-phospho-D-glycerate + ADP <=> D-glycerate + ATP  (intracellular)
   Genes: PARS_RS02400 or MetaCyc_GHGQ_475_MONOMER

18. D-Glycerate:NAD+ 2-oxidoreductase, EC 1.1.1.26, 1.1.1.29, 1.1.1.79, 1.1.1.81
   H(+) + NADH(2-) + 3-hydroxypyruvate <=> D-glycerate + NAD(+)  (intracellular)

19. (S)-malate:NAD+ oxidoreductase, EC 1.1.1.299, 1.1.1.37, 1.1.1.38
   H(+) + NADH(2-) + oxaloacetate <=> NAD(+) + (S)-malate  (intracellular)
   Genes: mdh or MetaCyc_GHGQ_1589_MONOMER

20. 3-Phospho-D-glycerate:NAD+ 2-oxidoreductase, EC 1.1.1.95
   H(+) + NADH(2-) + 3-phospho-hydroxypyruvate <=> 3-phospho-D-glycerate + NAD(+)  (intracellular)
   Genes: PARS_RS08765

21. Formate:NAD+ oxidoreductase, EC 1.2.1.2
   formate + NAD(+) <=> NADH(2-) + CO(2)  (intracellular)
   Genes: PARS_RS04815 or PARS_RS04820 or PARS_RS04825 or MetaCyc_GHGQ_962_MONOMER or MetaCyc_GHGQ_963_MONOMER or MetaCyc_GHGQ_966_MONOMER

22. phosphate:oxaloacetate carboxy-lyase (adding phosphate;phosphoenolpyruvate-forming), EC 4.1.1.31
   H(+) + oxaloacetate + phosphate <=> CO(2) + H2O + phosphoenolpyruvate  (intracellular)
   Genes: ppcA

23. formate:NADP+ oxidoreductase, EC 1.2.1.2, 1.2.1.43
   formate + NADP(+) <=> CO(2) + NADPH  (intracellular)
   Genes: PARS_RS04815 or PARS_RS04820 or PARS_RS04825 or MetaCyc_GHGQ_962_MONOMER or MetaCyc_GHGQ_963_MONOMER or MetaCyc_GHGQ_966_MONOMER

Genes: fbp, eno, MetaCyc_GHGQ_56_MONOMER, PARS_RS07760, MetaCyc_GHGQ_1558_MONOMER, PARS_RS00980, PARS_RS00985, PARS_RS00990, porB, PARS_RS08625, PARS_RS08630, PARS_RS08635, PARS_RS11540, PARS_RS11545, PARS_RS11550, PARS_RS05985, PARS_RS05990, PARS_RS05995, MetaCyc_GHGQ_195_MONOMER, MetaCyc_GHGQ_1729_MONOMER, MetaCyc_GHGQ_1730_MONOMER, MetaCyc_GHGQ_194_MONOMER, MetaCyc_GHGQ_2316_MONOMER, acs, PARS_RS06995, MetaCyc_GHGQ_959_MONOMER, mdh, MetaCyc_GHGQ_1589_MONOMER, PARS_RS02400, MetaCyc_GHGQ_475_MONOMER, PARS_RS09245, hxlB, PARS_RS09445, glyA, MetaCyc_GHGQ_1895_MONOMER, PARS_RS08765, PARS_RS10540, MetaCyc_GHGQ_48_MONOMER, ppcA, PARS_RS02590, ppsA, pyk, MetaCyc_GHGQ_512_MONOMER, MetaCyc_GHGQ_1460_MONOMER, PARS_RS04815, PARS_RS04820, PARS_RS04825, MetaCyc_GHGQ_962_MONOMER, MetaCyc_GHGQ_963_MONOMER, MetaCyc_GHGQ_966_MONOMER, cutA, PARS_RS10250, PARS_RS10255